Ribosome 30S subunit in Chryseobacterium indologenes AA5

Genome GCF_002025665.1 (Bacteroidota); 21 of 21 orthologous groups present.

- RpsA, Ribosomal protein S1 (COG0539): BUE84_RS07200 (WP_047095475.1, 596 aa)
- RpsB, Ribosomal protein S2 (COG0052): BUE84_RS21055 (WP_062675707.1, 253 aa)
- RpsC, Ribosomal protein S3 (COG0092): BUE84_RS01605 (WP_034694675.1, 249 aa)
- RpsD, Ribosomal protein S4 or related protein (COG0522): BUE84_RS01700 (WP_062673615.1, 202 aa)
- RpsE, Ribosomal protein S5 (COG0098): BUE84_RS01660 (WP_002983245.1, 173 aa)
- RpsF, Ribosomal protein S6 (COG0360): BUE84_RS12315 (WP_034695444.1, 113 aa)
- RpsG, Ribosomal protein S7 (COG0049): BUE84_RS01500 (WP_034694654.1, 158 aa)
- RpsH, Ribosomal protein S8 (COG0096): BUE84_RS01645 (WP_034694686.1, 132 aa)
- RpsI, Ribosomal protein S9 (COG0103): BUE84_RS21060 (WP_002976218.1, 128 aa)
- RpsJ, Ribosomal protein S10 (COG0051): BUE84_RS01510 (WP_002661363.1, 101 aa)
- RpsK, Ribosomal protein S11 (COG0100): BUE84_RS01695 (WP_034694697.1, 129 aa)
- RpsL, Ribosomal protein S12 (COG0048): BUE84_RS01495 (WP_002983146.1, 137 aa)
- RpsM, Ribosomal protein S13 (COG0099): BUE84_RS01690 (WP_034694696.1, 125 aa)
- RpsN, Ribosomal protein S14 (COG0199): BUE84_RS01640 (WP_002983233.1, 89 aa)
- RpsO, Ribosomal protein S15P/S13E (COG0184): BUE84_RS06395 (WP_034692246.1, 89 aa)
- RpsP, Ribosomal protein S16 (COG0228): BUE84_RS18465 (WP_079242969.1, 188 aa)
- RpsQ, Ribosomal protein S17 (COG0186): BUE84_RS01620 (WP_027371715.1, 84 aa)
- RpsR, Ribosomal protein S18 (COG0238): BUE84_RS12320 (WP_002979091.1, 100 aa)
- RpsS, Ribosomal protein S19 (COG0185): BUE84_RS01595 (WP_002983209.1, 92 aa)
- RpsT, Ribosomal protein S20 (COG0268): BUE84_RS01330 (WP_002983073.1, 84 aa)
- RpsU, Ribosomal protein S21 (COG0828): BUE84_RS20390 (WP_034693154.1, 65 aa)
